EMBL GEMs Pseudorhodobacter antarcticus KCTC 23700: Lipopolysaccharide Biosynthesis / Recycling
Organism: Pseudorhodobacter antarcticus KCTC 23700
17 reactions and 14 genes.
The model file names no subsystems; reactions are grouped by the subsystem or pathway that their identifiers have in BiGG, VMH, KEGG or MetaCyc, so a group may be only a fragment of its pathway.

1. KDO(2)-lipid IV A transport via ABC system (periplasm to extracellular)
   ATP [cytosol] + H2O [cytosol] + KDO(2)-lipid IV(A) [periplasm] -> ADP [cytosol] + H+ [cytosol] + Phosphate [cytosol] + KDO(2)-lipid IV(A) [extracellular space]

2. 3-deoxy -D-manno-octulosonic -acid 8-phosphate synthase, EC 2.5.1.55
   D-Arabinose 5-phosphate + H2O + Phosphoenolpyruvate -> 3-Deoxy-D-manno-octulosonate 8-phosphate + Phosphate  (cytosol)
   Genes: WP_050518168.1

3. 3-deoxy-manno-octulosonate-8-phosphatase, EC 3.1.3.45
   H2O + 3-Deoxy-D-manno-octulosonate 8-phosphate -> 3-Deoxy-D-manno-2-octulosonate + Phosphate  (cytosol)

4. 3-deoxy-manno-octulosonate cytidylyltransferase, EC 2.7.7.38
   CTP + 3-Deoxy-D-manno-2-octulosonate -> CMP-3-deoxy-D-manno-octulosonate + Diphosphate  (cytosol)
   Genes: WP_050519845.1

5. 3-deoxy-D-manno-octulosonic acid transferase, EC 2.4.99.12
   CMP-3-deoxy-D-manno-octulosonate + 2,3,2'3'-Tetrakis(beta-hydroxymyristoyl)-D-glucosaminyl-1,6-beta-D-glucosamine 1,4'-bisphosphate -> CMP + H+ + KDO-lipid IV(A)  (cytosol)
   Genes: WP_050520187.1 or WP_082224881.1

6. 3-deoxy-D-manno-octulosonic acid transferase, EC 2.4.99.13
   CMP-3-deoxy-D-manno-octulosonate + KDO-lipid IV(A) -> CMP + H+ + KDO(2)-lipid IV(A)  (cytosol)
   Genes: WP_050520187.1 or WP_082224881.1

7. Endotoxin Synthesis (lauroyl transferase), EC 2.3.1.241
   Dodecanoyl-ACP (n-C12:0ACP) + KDO(2)-lipid IV(A) -> Acyl carrier protein + KDO(2)-lipid IV(A) with laurate  (cytosol)
   Genes: WP_050518417.1

8. UDP-N-acetylglucosamine acyltransferase, EC 2.3.1.129
   (R)-3-Hydroxytetradecanoyl-[acyl-carrier protein] + UDP-N-acetyl-D-glucosamine <-> Acyl carrier protein + UDP-3-O-(3-hydroxytetradecanoyl)-N-acetylglucosamine  (cytosol)
   Genes: WP_050519091.1 or (WP_050519091.1 and WP_050521001.1)

9. UDP-3-O-acetylglucosamine deacetylase, EC 3.5.1.108
   H2O + UDP-3-O-(3-hydroxytetradecanoyl)-N-acetylglucosamine -> Acetate + UDP-3-O-(3-hydroxytetradecanoyl)-D-glucosamine  (cytosol)
   Genes: WP_050520429.1

10. UDP-3-O-(3-hydroxymyristoyl)glucosamine acyltransferase, EC 2.3.1.191
   (R)-3-Hydroxytetradecanoyl-[acyl-carrier protein] + UDP-3-O-(3-hydroxytetradecanoyl)-D-glucosamine -> Acyl carrier protein + H+ + UDP-2,3-bis(3-hydroxytetradecanoyl)glucosamine  (cytosol)
   Genes: WP_050519233.1

11. Lipid A disaccaride synthase, EC 2.4.1.182
   2,3-Bis(3-hydroxytetradecanoyl)-beta-D-glucosaminyl 1-phosphate + UDP-2,3-bis(3-hydroxytetradecanoyl)glucosamine -> H+ + Lipid A Disaccharide + UDP  (cytosol)
   Genes: WP_050519089.1

12. Tetraacyldisaccharide 4'kinase, EC 2.7.1.130
   ATP + Lipid A Disaccharide -> ADP + H+ + 2,3,2'3'-Tetrakis(beta-hydroxymyristoyl)-D-glucosaminyl-1,6-beta-D-glucosamine 1,4'-bisphosphate  (cytosol)
   Genes: WP_050518008.1

13. UDP-sugar hydrolase, EC 3.6.1.54
   H2O + UDP-2,3-bis(3-hydroxytetradecanoyl)glucosamine -> 2 H+ + 2,3-Bis(3-hydroxytetradecanoyl)-beta-D-glucosaminyl 1-phosphate + UMP  (cytosol)

14. Endotoxin Synthesis (myristoyl transferase), EC 2.3.1.243
   KDO(2)-lipid IV(A) with laurate + Myristoyl-ACP (n-C14:0ACP) -> Acyl carrier protein + KDO(2)-lipid (A)  (cytosol)

15. Lipid A transport via ABC system (periplasm)
   ATP [cytosol] + H2O [cytosol] + KDO(2)-lipid (A) [cytosol] -> ADP [cytosol] + H+ [cytosol] + Phosphate [cytosol] + KDO(2)-lipid (A) [periplasm]
   Genes: WP_050519496.1 or WP_082224792.1

16. Phosphoethanolamine transferase (c-C16:1)
   KDO(2)-lipid (A) + Phosphatidylethanolamine (dihexadec-9enoyl, n-C16:1) -> 1,2-Diacyl-sn-glycerol (dihexadec-9-enoyl, n-C16:1) + Phosphoethanolamine KDO(2)-lipid (A)  (periplasm)
   Genes: WP_050518973.1

17. Phosphoethanolamine lipid A transport via vector (periplasm to extracellular)
   Phosphoethanolamine KDO(2)-lipid (A) [periplasm] -> Phosphoethanolamine KDO(2)-lipid (A) [extracellular space]